MapMan bin: Protein translocation > nucleus > nucleocytoplasmic transport > nuclear pore complex (NPC) > nuclear basket > NUP1/NUP136 nucleoporin
Species: Arabidopsis thaliana
Database: MapMan bin assignment (Mercator4 X4, Ensembl Plants 39)
Identifier: 23.5.1.1.5.3
Parent bin: Protein translocation > nucleus > nucleocytoplasmic transport > nuclear pore complex (NPC) > nuclear basket

Genes assigned to this bin (1):
- NUP1 (nuclear pore complex protein)
